Coenzyme A biosynthesis in Pasteurella dagmatis ATCC 43325

Class: Cofactor biosynthesis. Proteins placed by automatic annotation (unreviewed entries).

Sub-pathway: CoA from (R)-pantothenate
Step 1 of 5: pantothenate kinase (EC 2.7.1.33). Genes: coaA (HMPREF0621_0770, C9PP46)
  (R)-pantothenate + ATP = (R)-4'-phosphopantothenate + ADP + H(+) [RHEA:16373]
Step 3 of 5: phosphopantothenoylcysteine decarboxylase (EC 4.1.1.36); phosphopantothenate--cysteine ligase (CTP) (EC 6.3.2.5). Genes: coaBC (HMPREF0621_0124, C9PMA0)
  N-[(R)-4-phosphopantothenoyl]-L-cysteine + H(+) = (R)-4'-phosphopantetheine + CO2 [RHEA:16793]
  (R)-4'-phosphopantothenate + L-cysteine + CTP = N-[(R)-4-phosphopantothenoyl]-L-cysteine + CMP + diphosphate + H(+) [RHEA:19397]
Step 4 of 5: pantetheine-phosphate adenylyltransferase (EC 2.7.7.3). Genes: coaD (HMPREF0621_0571, C9PNJ7)
  (R)-4'-phosphopantetheine + ATP + H(+) = 3'-dephospho-CoA + diphosphate [RHEA:19801]
Step 5 of 5: dephospho-CoA kinase (EC 2.7.1.24). Genes: coaE (HMPREF0621_1091, C9PQ17)
  3'-dephospho-CoA + ATP = ADP + CoA + H(+) [RHEA:18245]
